Nitrate reduction (assimilation) in Labilibaculum manganireducens

Class: Nitrogen metabolism. Proteins placed by automatic annotation (unreviewed entries).

Member: nitrite reductase (cytochrome; ammonia-forming) (EC 1.7.2.2). Genes: nrfA (BZG01_05690, A0A2N3ID76)
  6 Fe(III)-[cytochrome c] + NH4(+) + 2 H2O = 6 Fe(II)-[cytochrome c] + nitrite + 8 H(+) [RHEA:13089]
